A KEGG organism pathway
Organism: Corynebacterium matruchotii (Prokaryotes > Bacteria > Actinomycetota > Corynebacterium)
Genes are placed on KEGG's reference pathway by orthology. The organism may not use every step.
Only part of this genome's gene assignments is listed here.

## Reactions
  L-Tyrosine <=> 3-(4-Hydroxyphenyl)pyruvate. L-Tyrosine + 2-Oxoglutarate <=> 3-(4-Hydroxyphenyl)pyruvate + L-Glutamate (R00734, EC 2.6.1.9). Catalysed by histidinol-phosphate aminotransferase: HBA49_02140, HBA49_02750, hisC (HBA49_07875).
  Prephenate => 3-(4-Hydroxyphenyl)pyruvate. Prephenate + NAD+ <=> 3-(4-Hydroxyphenyl)pyruvate + CO2 + NADH + H+ (R01728, EC 1.3.1.12). Catalysed by prephenate dehydrogenase: HBA49_07910.

This pathway is Novobiocin biosynthesis - Corynebacterium matruchotii.
KEGG pathway cmat00401
Class: Metabolism > Biosynthesis of other secondary metabolites
